Protein modification > methylation
Oryza sativa Kitaake, MapMan bin assignment (PLAZA 5.0)

Identifier: 18.10
Parent bin: Protein modification
Child terms with annotated genes: Protein modification > methylation > glutamate O-carboxy-methyltransferase (1); Protein modification > methylation > type-I arginine N-methyltransferase (PRMT10) (1); Protein modification > methylation > type-II arginine N-methyltransferase (PRMT7) (1); Protein modification > methylation > protein-S-isoprenylcysteine O-carboxy-methyltransferase (1)

Protein modification > methylation > glutamate O-carboxy-methyltransferase (1):
OsKitaake08g034900

Protein modification > methylation > type-I arginine N-methyltransferase (PRMT10) (1):
- OsKitaake06g029700

Protein modification > methylation > type-II arginine N-methyltransferase (PRMT7) (1):
OsKitaake06g003000

Protein modification > methylation > protein-S-isoprenylcysteine O-carboxy-methyltransferase (1):
- OsKitaake04g251100
